# Phosphonate and phosphinate metabolism - Cyclobacterium marinum
KEGG pathway cmr00440
Organism: Cyclobacterium marinum (Prokaryotes > Bacteria > Bacteroidota > Cyclobacterium)
Genes are placed on KEGG's reference pathway by orthology. The organism may not use every step.
Class: Metabolism > Metabolism of other amino acids

## Reactions
  alpha-D-Ribose 1,2-cyclic phosphate 5-phosphate => D-Ribose 1,5-bisphosphate. alpha-D-Ribose 1,2-cyclic phosphate 5-phosphate + H2O <=> D-Ribose 1,5-bisphosphate (R10205, EC 3.1.4.55). Catalysed by phosphoribosyl 1,2-cyclic phosphate phosphodiesterase: Cycma_0531.
  2-Aminoethylphosphonate => Phosphonoacetaldehyde. 2-Aminoethylphosphonate + Pyruvate <=> Phosphonoacetaldehyde + L-Alanine (R04152, EC 2.6.1.37). Catalysed by 2-aminoethylphosphonate-pyruvate transaminase: Cycma_1972.
  N-Monomethyl-2-aminoethylphosphonate => Phosphonoacetaldehyde. N-Monomethyl-2-aminoethylphosphonate + Oxygen + H2O <=> Phosphonoacetaldehyde + Methylamine + Hydrogen peroxide (R13384, EC 1.5.3.27). Catalysed by 2-(methylaminoethyl)phosphonate oxidase: Cycma_0302.
  (2-Amino-1-hydroxyethyl)phosphonate => Glycine. (2-Amino-1-hydroxyethyl)phosphonate + Oxygen <=> Glycine + Orthophosphate (R10722, EC 1.13.11.78). Catalysed by 2-amino-1-hydroxyethylphosphonate dioxygenase (glycine-forming): Cycma_1724.
  2-Aminoethylphosphonate => Phosphonoacetaldehyde. 2-Aminoethylphosphonate + Oxygen + H2O <=> Phosphonoacetaldehyde + Ammonia + Hydrogen peroxide (R13389, EC 1.5.3.27). Catalysed by 2-(methylaminoethyl)phosphonate oxidase: Cycma_0302.
